MapMan bin: Secondary metabolism > phenolics > p-coumaroyl-CoA biosynthesis > phenylalanine ammonia lyase activity
Species: Cucumis sativus L.
Database: MapMan bin assignment (PLAZA 5.0)
Identifier: 9.2.1.1
Parent bin: Secondary metabolism > phenolics > p-coumaroyl-CoA biosynthesis
Child terms with annotated genes: Secondary metabolism > phenolics > p-coumaroyl-CoA biosynthesis > phenylalanine ammonia lyase activity > phenylalanine ammonia lyase (PAL) (15); Secondary metabolism > phenolics > p-coumaroyl-CoA biosynthesis > phenylalanine ammonia lyase activity > substrate adaptor of regulatory SCF ubiquitin ligase (KFB-PAL) (3); Secondary metabolism > phenolics > p-coumaroyl-CoA biosynthesis > phenylalanine ammonia lyase activity > substrate adaptor of regulatory SCF ubiquitin ligase (SAGL1) (2)

Secondary metabolism > phenolics > p-coumaroyl-CoA biosynthesis > phenylalanine ammonia lyase activity > phenylalanine ammonia lyase (PAL) (15):
- CsaV3_1G040750
- CsaV3_4G002290
- CsaV3_4G002300
- CsaV3_4G002310
- CsaV3_4G002320
- CsaV3_4G002330
- CsaV3_6G014060
- CsaV3_6G036550
- CsaV3_6G039660
- CsaV3_6G039670
- CsaV3_6G039680
- CsaV3_6G039690
- CsaV3_6G039700
- CsaV3_6G039710
- CsaV3_6G039720

Secondary metabolism > phenolics > p-coumaroyl-CoA biosynthesis > phenylalanine ammonia lyase activity > substrate adaptor of regulatory SCF ubiquitin ligase (KFB-PAL) (3):
CsaV3_3G038520 CsaV3_7G005560 CsaV3_4G023370

Secondary metabolism > phenolics > p-coumaroyl-CoA biosynthesis > phenylalanine ammonia lyase activity > substrate adaptor of regulatory SCF ubiquitin ligase (SAGL1) (2):
- CsaV3_1G029900
- CsaV3_4G023410
